Target: Bak1
Organism: Mus musculus (translated from human by orthology)
Evidence: text mining, prediction, high-throughput screens or automatic expansion of pathway diagrams; not curated as such by hand
Identifier: O08734
Protein name: Bcl-2 homologous antagonist/killer

Text-mined or predicted regulation:
Ddit3 (DDIT3 upstream open reading frame protein) induces transcription of Bak1 [ExTRI, GEREDB; PMID 14612528, 16597647, 17166886, 23339468]
Ddit3 (DNA damage-inducible transcript 3 protein) induces transcription of Bak1 [ExTRI, GEREDB; PMID 14612528, 16597647, 17166886, 23339468]
Wt1 induces transcription of Bak1 [ExTRI; PMID 16166292, 19050011]
Cebpg (CCAAT/enhancer-binding protein gamma) induces transcription of Bak1 [ExTRI; PMID 23339468]
Cxxc1 (CXXC-type zinc finger protein 1) induces transcription of Bak1 [ExTRI; PMID 23954442]
Esr1 (Estrogen receptor) induces transcription of Bak1 [ExTRI; PMID 9500190]
Sp3 (Transcription factor Sp3) induces transcription of Bak1 [ExTRI; PMID 16732318]
Tp73 (Tumor protein p73) induces transcription of Bak1 [ExTRI; PMID 21233848]
Znf148 (Zinc finger protein 148) induces transcription of Bak1 [ExTRI; PMID 20850481]
Transcription factors without a cited paper, each regulates transcription of Bak1: Cebpa, E2f1, Ets1, Fos, Foxa1, Gata3, Hnf4a, Tfap2c [PAZAR, DoRothEA confidence D]; Ctcf, Stat1 [ENCODE-proximal, PAZAR, DoRothEA confidence D]